One subsystem of AGORA2 Citrobacter sp KTE151, a genome-scale metabolic model of Citrobacter sp KTE151, version 2.01: 18 reactions and 18 genes.

1. L-aspartate oxidase, EC 1.4.3.16
   L-aspartate + H2O + O2 => Hydrogen peroxide + Ammonium + Oxaloacetate  (cytosol)
   Genes: WC7_RS08570

2. L-aspartate oxidase, EC 1.4.3.16
   L-aspartate + Fumarate => H+ + Iminoaspartate + Succinate  (cytosol)

3. quinolinate synthase, EC 4.1.99.-
   Dihydroxyacetone phosphate + Iminoaspartate => 2 H2O + phosphate + quinolinate(2-)  (cytosol)
   Genes: WC7_RS18215

4. Nicotinate-Nucleotide Diphosphorylase (Carboxylating), EC 2.4.2.19
   2 H+ + 5-Phospho-alpha-D-ribose 1-diphosphate + quinolinate(2-) => CO2 + Nicotinate D-ribonucleotide + Diphosphate  (cytosol)
   Genes: WC7_RS21655

5. Nicotinate-Nucleotide Adenylyltransferase, EC 2.7.7.1, 2.7.7.18
   ATP + H+ + Nicotinate D-ribonucleotide => Deamino-NAD+ + Diphosphate  (cytosol)
   Genes: WC7_RS18770

6. NAD synthase (nh3), EC 6.3.1.5, 6.3.5.1
   ATP + Deamino-NAD+ + Ammonium => AMP + H+ + NAD+ + Diphosphate  (cytosol)
   Genes: WC7_RS15315

7. Nicotinate-nucleotide dimethylbenzimidazole phosphoribosyltransferase, EC 2.4.2.21
   5,6-Dimethylbenzimidazole + Nicotinate D-ribonucleotide => N1-(5-Phospho-alpha-D-ribosyl)-5,6-dimethylbenzimidazole + H+ + Nicotinate  (cytosol)
   Genes: WC7_RS11645

8. NAPRTase, EC 2.4.2.11
   H+ + Nicotinate + 5-Phospho-alpha-D-ribose 1-diphosphate => Nicotinate D-ribonucleotide + Diphosphate  (cytosol)
   Genes: WC7_RS17385

9. Nicotinate D-Ribonucleotide Phosphohydrolase, EC 3.1.3.-, 3.1.3.5
   H2O + Nicotinate D-ribonucleotide => Nicotinate D-ribonucleoside + phosphate  (cytosol)
   Genes: WC7_RS00965 or WC7_RS19570

10. nucleotide phosphatase, EC 2.4.2.1
   H+ + Nicotinate + alpha-D-Ribose 1-phosphate <=> Nicotinate D-ribonucleoside + phosphate  (cytosol)
   Genes: WC7_RS22260 or WC7_RS16885

11. L-aspartate oxidase, EC 1.4.3.16
   L-aspartate + O2 => Hydrogen peroxide + H+ + Iminoaspartate  (cytosol)
   Genes: WC7_RS08570

12. NAD Kinase, EC 2.7.1.23
   ATP + NAD+ => ADP + H+ + NADP+  (cytosol)
   Genes: WC7_RS08400 or WC7_RS26395

13. NAD kinase (dTTP), EC 2.7.1.23
   dTTP + NAD+ => dTDP + H+ + NADP+  (cytosol)
   Genes: WC7_RS08400 or WC7_RS26395

14. nicotinamide-nucleotide adenylyltransferase, EC 2.7.7.1, 2.7.7.18
   ATP + H+ + NMN => NAD+ + Diphosphate  (cytosol)
   Genes: WC7_RS22235

15. NMN phosphatase, EC 3.1.3.2
   ADP + H+ + NMN => ATP + N-Ribosylnicotinamide  (cytosol)
   Genes: WC7_RS22235

16. Purine-Nucleoside Phosphorylase, EC 2.4.2.-, 2.4.2.1
   phosphate + N-Ribosylnicotinamide <=> H+ + Nicotinamide + alpha-D-Ribose 1-phosphate  (cytosol)
   Genes: WC7_RS22260 or WC7_RS16885

17. nicotinamidase, EC 3.5.1.19
   H2O + Nicotinamide => Nicotinate + Ammonium  (cytosol)
   Genes: WC7_RS15445

18. NAD(P) transhydrogenase (B-specific), EC 1.6.1.1
   NAD+ + NADPH <=> NADH + NADP+  (cytosol)
   Genes: WC7_RS00865 or WC7_RS14325 or WC7_RS14320

Genes: WC7_RS08570, WC7_RS08400, WC7_RS26395, WC7_RS15315, WC7_RS17385, WC7_RS22235, WC7_RS15445, WC7_RS18770, WC7_RS11645, WC7_RS21655, WC7_RS22260, WC7_RS16885, WC7_RS00965, WC7_RS19570, WC7_RS18215, WC7_RS00865, WC7_RS14325, WC7_RS14320

Subsystem: NAD metabolism